Organism: Pseudomonas nicosulfuronedens. Proteins placed by automatic annotation (unreviewed entries).

Sub-pathway: spermidine from putrescine
Step 1 of 1: spermidine synthase (EC 2.5.1.16). Genes: speE (FAS41_29740, A0A5R9QL90), speE (FAS41_19880, A0A5R9QV17)
  S-adenosyl 3-(methylsulfanyl)propylamine + putrescine = S-methyl-5'-thioadenosine + spermidine + H(+) [RHEA:12721]

Pathway: spermidine biosynthesis (amine and polyamine biosynthesis) in Pseudomonas nicosulfuronedens.
